Neomycin, kanamycin and gentamicin biosynthesis - Passer montanus (Eurasian tree sparrow)
KEGG pathway pmoa00524
Organism: Passer montanus (Eurasian tree sparrow) (Eukaryotes > Animals > Birds > Passeriformes)
Derived from the reference map by orthology, which does not show that the pathway is active here.
Class: Metabolism > Biosynthesis of other secondary metabolites

Reactions:
  D-Glucose => D-Glucose 6-phosphate. ATP + D-Glucose <=> ADP + D-Glucose 6-phosphate (R00299, EC 2.7.1.1, 2.7.1.2). Catalysed by hexokinase: 120496093, 120496131, HK3 (120498723), 120504913; glucokinase: GCK (120504999).
